Organism: Daucus carota
Source: MapMan bin assignment (PLAZA 5.0)

Genes assigned to this bin (1):
- DCAR_032486

MapMan bin: Protein biosynthesis > organelle machinery > plastidial ribosome > small ribosomal subunit proteome > component psRPS4
Identifier: 17.7.2.2.4
Parent bin: Protein biosynthesis > organelle machinery > plastidial ribosome > small ribosomal subunit proteome
